Organism: Marivita hallyeonensis. Proteins placed by automatic annotation (unreviewed entries).

Member: anhydro-N-acetylmuramic acid kinase (EC 2.7.1.170). Genes: anmK (SAMN05443551_1805, A0A1M5RLN1)
  1,6-anhydro-N-acetyl-beta-muramate + ATP + H2O = N-acetyl-D-muramate 6-phosphate + ADP + H(+) [RHEA:24952]

Pathway: 1,6-anhydro-N-acetylmuramate degradation (amino-sugar metabolism) in Marivita hallyeonensis.
